Pathway: Propanoate metabolism - Mahella australiensis
KEGG pathway mas00640
Organism: Mahella australiensis (Prokaryotes > Bacteria > Clostridia > Mahella)
Projected from a reference pathway through KEGG orthologs, so not all of it need apply to this organism.
Class: Metabolism > Carbohydrate metabolism

Reactions
- 3-Oxopropanoate => Acetyl-CoA. 3-Oxopropanoate + CoA + NAD+ <=> Acetyl-CoA + CO2 + NADH + H+ (R00705, EC 1.2.1.18, 1.2.1.27). Catalysed by malonate-semialdehyde dehydrogenase (acetylating) / methylmalonate-semialdehyde dehydrogenase: Mahau_2736.
- 3-Oxopropanoate => Acetyl-CoA. 3-Oxopropanoate + CoA + NADP+ <=> Acetyl-CoA + CO2 + NADPH + H+ (R00706, EC 1.2.1.18). Catalysed by malonate-semialdehyde dehydrogenase (acetylating) / methylmalonate-semialdehyde dehydrogenase: Mahau_2736.
- Propanoyl-CoA => 2-Oxobutanoate. 2 Oxidized ferredoxin + 2-Oxobutanoate + CoA <=> 2 Reduced ferredoxin + Propanoyl-CoA + CO2 + 2 H+ (R01199, EC 1.2.7.1). Catalysed by pyruvate ferredoxin oxidoreductase alpha subunit: Mahau_2008; pyruvate ferredoxin oxidoreductase beta subunit: Mahau_2007; pyruvate ferredoxin oxidoreductase delta subunit: Mahau_2009; pyruvate ferredoxin oxidoreductase gamma subunit: Mahau_2010.
- Propanoyl phosphate <=> Propanoyl-CoA. Propanoyl-CoA + Orthophosphate <=> Propanoyl phosphate + CoA (R00921, EC 2.3.1.8). Catalysed by phosphate acetyltransferase: Mahau_1700; putative phosphotransacetylase: Mahau_0825.
- 2-Oxobutanoate <=> Propanoyl-CoA. 2-Oxobutanoate + CoA <=> Propanoyl-CoA + Formate (R06987, EC 2.3.1.54). Catalysed by formate C-acetyltransferase: Mahau_2316.
- Propanoate <=> Propanoyl phosphate. ATP + Propanoate <=> ADP + Propanoyl phosphate (R01353, EC 2.7.2.1). Catalysed by acetate kinase: Mahau_1699, Mahau_0820, Mahau_0831.
- (S)-Methylmalonate semialdehyde => Propanoyl-CoA. (S)-Methylmalonate semialdehyde + CoA + NAD+ <=> Propanoyl-CoA + CO2 + NADH + H+ (R00935, EC 1.2.1.27). Catalysed by malonate-semialdehyde dehydrogenase (acetylating) / methylmalonate-semialdehyde dehydrogenase: Mahau_2736.
- 2-Hydroxybutanoic acid <=> 2-Oxobutanoate. 2-Hydroxybutanoic acid + NAD+ <=> 2-Oxobutanoate + NADH + H+ (R01000, EC 1.1.1.27). Catalysed by L-lactate dehydrogenase: Mahau_0488.
- Glycerone phosphate => Methylglyoxal. Glycerone phosphate <=> Methylglyoxal + Orthophosphate (R01016, EC 4.2.3.3). Catalysed by methylglyoxal synthase: Mahau_1015.
- Propanal => Propanoyl-CoA. Propanal + NAD+ + CoA <=> Propanoyl-CoA + NADH + H+ (R09097, EC 1.2.1.87). Catalysed by propionaldehyde dehydrogenase: Mahau_0819, Mahau_0828.
